Organism: Sorghum bicolor
Source: SorghumBicolorCyc table of 20230103 (computationally predicted pathway/genome database)

Steps:
1. (6R)-L-erythro-5,6,7,8-tetrahydrobiopterin + L-tryptophan + dioxygen => 5-hydroxy-L-tryptophan + 4a-hydroxy-L-erythro-5,6,7,8-tetrahydrobiopterin (EC 1.14.16.4)
   no enzyme is linked to this step in the database
2. 5-hydroxy-L-tryptophan + H+ => serotonin + CO2 (EC 4.1.1.28)
   enzyme: 5-hydroxy-L-tryptophan decarboxylase, encoded by Sobic.007G035500, Sobic.007G035000, Sobic.007G035300
3. acetyl-CoA + serotonin => H+ + coenzyme A + N-acetyl-serotonin (EC 2.3.1.87)
   enzyme: aralkylamine N-acetyltransferase, encoded by Sobic.009G175500, Sobic.009G085600
4. S-adenosyl-L-methionine + N-acetyl-serotonin => H+ + S-adenosyl-L-homocysteine + melatonin (EC 2.1.1.4)
   enzyme: hydroxyindole O-methyltransferase, encoded by Sobic.009G197901, Sobic.005G216100, Sobic.005G216200, Sobic.008G014000, Sobic.007G170500

Genes (10): Sobic.007G035500, Sobic.007G035000, Sobic.007G035300, Sobic.009G175500, Sobic.009G085600, Sobic.009G197901, Sobic.005G216100, Sobic.005G216200, Sobic.008G014000, Sobic.007G170500

This is the pathway serotonin and melatonin biosynthesis

Identifier: PWY-6030
Pathway class: Hormone, Neurotransmitter, and Signaling Molecule Biosynthesis
Evidence in the reference record: computational

Summary (from the reference record of this pathway):
Background Serotonin and melatonin are both derived from the amino acid L-tryptophan. Serotonin is a monoamine neurotransmitter found in the CNS and gut. In the CNS, it is causally involved in the regulation of mood, sleep, appetite, memory and learning [PMID 16615082]. Modulation of serotonin at synapses is the modus operandi of several classes of antidepressants. Serotonin in the periphery is expressed in the enterochromaffin cells of the gastrointestinal tract and regulates gut motility. Released from the enterochromaffin cells, it is taken up by platelets and plays a role in primary homeostasis and cell mediated immune responses [PMID 19630576]. Circulating serotonin derived from peripheral tissues is primarily metabolized in the liver to 5-hydroxyindole acetate, which is excreted in the urine, see serotonin degradation. Melatonin is a hormone regulating a number of different physiological functions including sleep induction, circadian rhythm, oxidative stress and immune response [PMID 9674691]. It is synthesized nocturnally in the pineal gland [PMID 20478436]. About this Pathway The biosynthesis of serotonin and melatonin utilize some common reactions starting from L-tryptophan. Tryptophan hydroxylase catalyzes the rate-limiting step of serotonin biosynthesis, the oxidation of L-tryptophan to 5-hydroxy-L-tryptophan [PMID 12379098]. The reaction, which occurs in the presence of molecular oxygen, requires tetrahydrobiopterin as a cofactor. Aromatic L-amino-acid decarboxylase is a pyridoxal 5-phosphate (PLP)-dependent enzyme that catalyzes the decarboxylation of 5-hydroxy-L-tryptophan to the indoleamine serotonin [PMID 1540578]. Serotonin N-acetyltransferase catalyzes the N-acetylation of serotonin to N-acetylserotonin, the rate-limiting step in melatonin synthesis. It is this enzyme which controls the circadian rhythm of melatonin production by the pineal gland. In all vertebrates, enzyme activity is highest at night time and activity decreases very rapidly upon exposure to light [PMID 9238858]. Rhythms in the mammalian pineal gland are set by afferent information derived from the endogenous clock in the hypothalamic suprachiasmatic nucleus (SCN). Acetylserotonin O-methyltransferase is the last enzyme of the melatonin biosynthesis pathway, catalyzing the transfer of a methyl group from S-adenosyl-L-methionine onto N-acetyl-serotonin, to produce melatonin. Melatonin levels are under strong genetic influence and have heterogeneous expression among individuals [PMID 21517957]. Abnormal melatonin synthesis has been reported as a risk factor for a variety of medical conditions, such as diabetes and psychiatric disorders [PMID 18516223].
